AGORA2 Campylobacter upsaliensis RM3195: Reactions with no subsystem
Organism: Campylobacter upsaliensis RM3195
15 reactions and 8 genes.

1. ATP synthase (four protons for one ATP), periplasmatic
   ADP [cytosol] + 4 H+ [periplasm] + phosphate [cytosol] → ATP [cytosol] + H2O [cytosol] + 3 H+ [cytosol]

2. cytochrome oxidase bd (ubiquinol-8: 2 protons), periplasmatic
   2 H+ [cytosol] + 0.5 O2 [cytosol] + Ubiquinol-8 [cytosol] → H2O [cytosol] + 2 H+ [periplasm] + Ubiquinone-8 [cytosol]

3. formate dehydrogenase (quinone-8: 2 protons), periplasmatic
   Formate [cytosol] + 3 H+ [cytosol] + Ubiquinone-8 [cytosol] → CO2 [cytosol] + 2 H+ [periplasm] + Ubiquinol-8 [cytosol]

4. flavin reductase (NAD), EC 1.5.1.36, 1.5.1.41
   H+ + NADH + Riboflavin → NAD+ + Reduced riboflavin  (cytosol)
   Genes: CUP_RS02820

5. hydrogenase (ubiquinone-8: 2 protons), periplasmatic
   Hydrogen [cytosol] + 2 H+ [cytosol] + Ubiquinone-8 [cytosol] → 2 H+ [periplasm] + Ubiquinol-8 [cytosol]

6. Hydrogenase (Demethylmenaquinone-8: 2 protons), EC 1.12.99.6
   2-Demethylmenaquinone 8 + Hydrogen → 2-Demethylmenaquinol 8  (cytosol)
   Genes: CUP_RS04635 and unknown gene

7. NADH dehydrogenase (ubiquinone-8 & 3.5 protons), periplasmatic
   4.5 H+ [cytosol] + NADH [cytosol] + Ubiquinone-8 [cytosol] → 3.5 H+ [periplasm] + NAD+ [cytosol] + Ubiquinol-8 [cytosol]

8. Nitrate reductase (Ubiquinol-8), periplasmatic
   2 H+ [cytosol] + Nitrate [cytosol] + Ubiquinol-8 [cytosol] → H2O [cytosol] + 2 H+ [periplasm] + Nitrite [cytosol] + Ubiquinone-8 [cytosol]

9. Cytochrome c nitrite reductase, EC 1.7.2.2
   6 Ferricytochrome c + 2 H2O + Ammonium ⇌ 6 Ferrocytochrome C + 8 H+ + Nitrite  (cytosol)
   Genes: CUP_RS08320

10. cytochrome-c oxidase (2 protons), EC 1.9.3.1
   2 Ferrocytochrome C + 2 H+ + 0.5 O2 → 2 Ferricytochrome c + H2O  (cytosol)
   Genes: CUP_RS03405 or CUP_RS03400 or CUP_RS03395 or CUP_RS03390

11. sn-glycerol 3-phosphate:quinone oxidoreductase
   Glycerol 3-phosphate + Chinone ⇌ Dihydroxyacetone phosphate + Hydroquinone  (cytosol)
   Genes: WP_004275325.1

12. cytochrome oxidase bd (menaquinol-8: 2 protons), periplasmatic
   2 H+ [cytosol] + Menaquinol 8 [cytosol] + 0.5 O2 [cytosol] → H2O [cytosol] + 2 H+ [periplasm] + Menaquinone 8 [cytosol]

13. Hydrogenase (menaquinone8: 2 protons), periplasmatic
   Hydrogen [cytosol] + 2 H+ [cytosol] + Menaquinone 8 [cytosol] → 2 H+ [periplasm] + Menaquinol 8 [cytosol]

14. Nitrate reductase (Menaquinol-8), periplasmatic
   2 H+ [cytosol] + Menaquinol 8 [cytosol] + Nitrate [cytosol] → H2O [cytosol] + 2 H+ [periplasm] + Menaquinone 8 [cytosol] + Nitrite [cytosol]

15. bio1
   0.0030965 10-Formyltetrahydrofolate + 0.0030965 2-Demethylmenaquinone 8 + 0.0030965 5-Methyltetrahydrofolate + 0.0030965 acyl carrier protein + 0.025011 Peptidoglycan polymer (n subunits) + 0.0030965 Adenosylcobalamin + 0.42793 L-alanine + 0.0030965 S-Adenosyl-L-methionine + 0.2467 L-arginine + 0.20083 L-asparagine + 0.20083 L-aspartate + 40.1102 ATP + 0.0030965 calcium(2+) + 0.0030965 Chloride + 0.010648 cardiolipin (tetraoctadecanoyl, n-C18:0) + 0.010648 cardiolipin (14-methyl-hexadecanoyl, anteiso-C17) + 0.010648 cardiolipin (15-methyl-hexadecanoyl, iso-C17) + 0.0030965 CoA + 0.0030965 Co2+ + 0.025011 core oligosaccharide lipid A + 0.084104 CTP + 0.0030965 Cu2+ + 0.076147 L-cysteine + 0.021055 dATP + 0.010992 dCTP + 0.010992 dGTP + DNA replication + 0.02504 dTDP-L-rhamnose + 0.021055 dTTP + 0.0030965 FAD + 0.0030965 Fe2+ + 0.0030965 Fe3+ + 0.21909 L-glutamine + 0.21909 L-glutamate + 0.50987 Glycine + 0.0030965 Reduced glutathione + 0.13541 GTP + 35.5403 H2O + 0.079264 L-histidine + 0.2418 L-isoleucine + 0.0030965 potassium + 0.02504 KDO(2)-lipid IV(A) with laurate + 0.37539 L-leucine + 0.28544 L-lysine + 0.1278 L-methionine + 0.0030965 magnesium + 0.0030965 Mn2+ + 0.0030965 Menaquinone 8 + 0.0030965 NAD+ + 0.0030965 NADP+ + 0.010648 phosphatidylethanolamine (dioctadecanoyl, n-C18:0) + 0.010648 Phosphatidylethanolamine (14-methyl-hexadecanoyl, anteiso-C17) + 0.010648 Phosphatidylethanolamine (15-methyl-hexadecanoyl, iso-C17) + 0.010648 Phosphatidylglycerol (dioctadecanoyl, n-C18:0) + 0.010648 Phosphatidylglycerol (14-methyl-hexadecanoyl, anteiso-C17) + 0.010648 Phosphatidylglycerol (15-methyl-hexadecanoyl, iso-C17) + 0.15452 L-phenylalanine + 0.0030965 Protoheme + 0.18435 L-proline + Protein biosynthesis + 0.0030965 Putrescine + 0.0030965 Pyridoxal 5-phosphate + 0.0030965 Ubiquinone-8 + 0.0030965 Riboflavin + RNA transcription + 0.17946 L-serine + 0.0030965 Siroheme + 0.0030965 sulfate + 0.0030965 Spermidine + 0.0030965 5,6,7,8-Tetrahydrofolate + 0.0030965 Thiamine diphosphate + 0.21107 L-threonine + 0.047202 L-tryptophan + 0.12068 L-tyrosine + 0.025011 Undecaprenyl diphosphate + 0.090832 UTP + 0.35223 L-valine + 0.0030965 Zinc → 0.025011 Peptidoglycan polymer (n-1 subunits) + 40 ADP + 0.0030965 apoprotein + Produced biomass + 0.0030965 Cobinamide + 0.0030965 5,6-Dimethylbenzimidazole + 40 H+ + 39.9969 phosphate + 0.48461 Diphosphate  (cytosol)